# Protein biosynthesis > ribosome biogenesis > small ribosomal subunit (SSU) > SSU proteome > component RPS3a

Organism: Saccharum spontaneum
Source: MapMan bin assignment (PLAZA 5.0)

Genes assigned to this bin (9):
- Sspon.01G0005520-1A
- Sspon.01G0005520-1P
- Sspon.01G0005520-2D
- Sspon.01G0006740-1A
- Sspon.01G0006740-2D
- Sspon.02G0034270-1B
- Sspon.02G0034270-1P
- Sspon.02G0034270-2C
- Sspon.02G0034270-2P

Identifier: 17.1.3.1.4
Parent bin: Protein biosynthesis > ribosome biogenesis > small ribosomal subunit (SSU) > SSU proteome
